Organism: Davidia involucrata
Source: MapMan bin assignment (PLAZA 5.0)

Genes assigned to this bin (96):
Dinv01149, Dinv04463, Dinv04472, Dinv06488, Dinv06598, Dinv06871, Dinv06989, Dinv08710, Dinv09800, Dinv10040, Dinv11501, Dinv12286, Dinv12796, Dinv13464, Dinv13720, Dinv14619, Dinv14725, Dinv14937, Dinv15227, Dinv15947, Dinv16499, Dinv16866, Dinv16867, Dinv16870, Dinv17340,
Dinv17342, Dinv17372, Dinv18249, Dinv18628, Dinv19451, Dinv19668, Dinv20201, Dinv20391, Dinv21092, Dinv21093, Dinv21394, Dinv21677, Dinv21678, Dinv22236, Dinv22412, Dinv22413, Dinv22414, Dinv22466, Dinv23226, Dinv23306, Dinv23620, Dinv25886, Dinv26244, Dinv26266, Dinv27042,
Dinv27043, Dinv27044, Dinv28094, Dinv28342, Dinv28744, Dinv28817, Dinv28847, Dinv29716, Dinv29875, Dinv29876, Dinv29982, Dinv30146, Dinv30590, Dinv30678, Dinv31456, Dinv31642, Dinv32424, Dinv32552, Dinv33076, Dinv33266, Dinv34098, Dinv34338, Dinv34579, Dinv34616, Dinv34617,
Dinv35302, Dinv36522, Dinv37558, Dinv37829, Dinv38110, Dinv38309, Dinv38866, Dinv39183, Dinv39185, Dinv39187, Dinv39856, Dinv40590, Dinv40592, Dinv40626, Dinv41051, Dinv41506, Dinv42157, Dinv43621, Dinv43892, Dinv44344, Dinv44404

MapMan bin: RNA biosynthesis > transcriptional regulation > AP2/ERF  transcription factor superfamily > transcription factor (ERF)
Identifier: 15.5.7.1
Parent bin: RNA biosynthesis > transcriptional regulation > AP2/ERF  transcription factor superfamily
